Pathway: Phenylalanine, tyrosine and tryptophan biosynthesis - Niallia taxi
KEGG pathway ntx00400
Organism: Niallia taxi (Prokaryotes > Bacteria > Bacilli > Niallia)
The steps and any description are KEGG's general ones. This genome's genes are matched to them by orthology.
Class: Metabolism > Amino acid metabolism

[Shikimate pathway, phosphoenolpyruvate + erythrose-4P => chorismate (module M00022, complete in this genome)]
1. Phosphoenolpyruvate + D-Erythrose 4-phosphate => 2-Dehydro-3-deoxy-D-arabino-heptonate 7-phosphate. Phosphoenolpyruvate + D-Erythrose 4-phosphate + H2O <=> 2-Dehydro-3-deoxy-D-arabino-heptonate 7-phosphate + Orthophosphate (R01826, EC 2.5.1.54). Catalysed by 3-deoxy-7-phosphoheptulonate synthase / chorismate mutase: NQZ71_06785.
2. 2-Dehydro-3-deoxy-D-arabino-heptonate 7-phosphate => 3-Dehydroquinate. 2-Dehydro-3-deoxy-D-arabino-heptonate 7-phosphate <=> 3-Dehydroquinate + Orthophosphate (R03083, EC 4.2.3.4). Catalysed by 3-dehydroquinate synthase: aroB (NQZ71_09275).
3. 3-Dehydroquinate <=> 3-Dehydroshikimate. 3-Dehydroquinate <=> 3-Dehydroshikimate + H2O (R03084, EC 4.2.1.10). Catalysed by 3-dehydroquinate dehydratase I: aroD (NQZ71_05580); 3-dehydroquinate dehydratase II: aroQ (NQZ71_21660).
4. 3-Dehydroshikimate <=> Shikimate. Shikimate + NADP+ <=> 3-Dehydroshikimate + NADPH + H+ (R02413, EC 1.1.1.25). Catalysed by shikimate dehydrogenase: aroE (NQZ71_08040).
5. Shikimate => Shikimate 3-phosphate. ATP + Shikimate <=> ADP + Shikimate 3-phosphate (R02412, EC 2.7.1.71). Catalysed by shikimate kinase: NQZ71_05575.
6. Shikimate 3-phosphate <=> 5-O-(1-Carboxyvinyl)-3-phosphoshikimate. Phosphoenolpyruvate + Shikimate 3-phosphate <=> Orthophosphate + 5-O-(1-Carboxyvinyl)-3-phosphoshikimate (R03460, EC 2.5.1.19). Catalysed by 3-phosphoshikimate 1-carboxyvinyltransferase: aroA (NQZ71_09295).
7. 5-O-(1-Carboxyvinyl)-3-phosphoshikimate => Chorismate. 5-O-(1-Carboxyvinyl)-3-phosphoshikimate <=> Chorismate + Orthophosphate (R01714, EC 4.2.3.5). Catalysed by chorismate synthase: aroC (NQZ71_09270).

[Tryptophan biosynthesis, chorismate => tryptophan (module M00023, complete in this genome)]
1. Chorismate => Anthranilate. Chorismate + Ammonia <=> Anthranilate + Pyruvate + H2O (R00985, EC 4.1.3.27). Catalysed by anthranilate synthase component I: trpE (NQZ71_10730); anthranilate synthase component II: NQZ71_10735. Alternatively: Chorismate + L-Glutamine <=> Anthranilate + Pyruvate + L-Glutamate (R00986, EC 4.1.3.27). Catalysed by anthranilate synthase component I: trpE; anthranilate synthase component II: NQZ71_10735.
2. Anthranilate <=> N-(5-Phospho-D-ribosyl)anthranilate. N-(5-Phospho-D-ribosyl)anthranilate + Diphosphate <=> Anthranilate + 5-Phospho-alpha-D-ribose 1-diphosphate (R01073, EC 2.4.2.18). Catalysed by anthranilate phosphoribosyltransferase: trpD (NQZ71_10740).
3. N-(5-Phospho-D-ribosyl)anthranilate <=> 1-(2-Carboxyphenylamino)-1-deoxy-D-ribulose 5-phosphate (R03509, EC 5.3.1.24). Catalysed by phosphoribosylanthranilate isomerase: NQZ71_10750.
4. 1-(2-Carboxyphenylamino)-1-deoxy-D-ribulose 5-phosphate <=> Indoleglycerol phosphate. 1-(2-Carboxyphenylamino)-1-deoxy-D-ribulose 5-phosphate <=> Indoleglycerol phosphate + CO2 + H2O (R03508, EC 4.1.1.48). Catalysed by indole-3-glycerol phosphate synthase: trpC (NQZ71_10745).
5. Indoleglycerol phosphate <=> L-Tryptophan. L-Serine + Indoleglycerol phosphate <=> L-Tryptophan + D-Glyceraldehyde 3-phosphate + H2O (R02722, EC 4.2.1.20). Catalysed by tryptophan synthase alpha chain: trpA (NQZ71_10760); tryptophan synthase beta chain: trpB (NQZ71_10755).

[Phenylalanine biosynthesis, chorismate => phenylpyruvate => phenylalanine (module M00024, partly present)]
1. Chorismate <=> Prephenate (R01715, EC 5.4.99.5). Catalysed by chorismate mutase: aroH (NQZ71_09280); chorismate mutase: NQZ71_07660; 3-deoxy-7-phosphoheptulonate synthase / chorismate mutase: NQZ71_06785.
2. Prephenate => Phenylpyruvate. Prephenate <=> Phenylpyruvate + H2O + CO2 (R01373, EC 4.2.1.51). Catalysed by prephenate dehydratase: pheA (NQZ71_07665).
3. Phenylpyruvate <=> L-Phenylalanine. L-Phenylalanine + 2-Oxoglutarate <=> Phenylpyruvate + L-Glutamate (R00694, EC 2.6.1.1, 2.6.1.9). Catalysed by aspartate aminotransferase: NQZ71_09400; histidinol-phosphate aminotransferase: hisC (NQZ71_09285).

[Tyrosine biosynthesis, chorismate => HPP => tyrosine (module M00025, partly present)]
1. Chorismate <=> Prephenate. Reaction R01715 (aroH, NQZ71_07660, NQZ71_06785), as in step 1 of module M00024.
2. Prephenate <=> 3-(4-Hydroxyphenyl)pyruvate. Prephenate + NAD+ <=> 3-(4-Hydroxyphenyl)pyruvate + CO2 + NADH + H+ (R01728, EC 1.3.1.12). Catalysed by prephenate dehydrogenase: NQZ71_09290.
3. 3-(4-Hydroxyphenyl)pyruvate <=> L-Tyrosine. L-Tyrosine + 2-Oxoglutarate <=> 3-(4-Hydroxyphenyl)pyruvate + L-Glutamate (R00734, EC 2.6.1.1, 2.6.1.9). Catalysed by aspartate aminotransferase: NQZ71_09400; histidinol-phosphate aminotransferase: hisC.

[Further reactions]
- L-Arogenate => L-Phenylalanine. L-Arogenate <=> L-Phenylalanine + H2O + CO2 (R00691, EC 4.2.1.51). Catalysed by prephenate dehydratase: pheA.
- Indoleglycerol phosphate <=> Indole. Indoleglycerol phosphate <=> Indole + D-Glyceraldehyde 3-phosphate (R02340, EC 4.2.1.20). Catalysed by tryptophan synthase alpha chain: trpA; tryptophan synthase beta chain: trpB.
- Indole => L-Tryptophan. L-Serine + Indole <=> L-Tryptophan + H2O (R00674, EC 4.2.1.20). Catalysed by tryptophan synthase alpha chain: trpA; tryptophan synthase beta chain: trpB.

[Compounds on the reference map, across all species]
Phosphoenolpyruvate; L-Tryptophan; L-Phenylalanine; L-Tyrosine; Anthranilate; 5-Phospho-alpha-D-ribose 1-diphosphate; Phenylpyruvate; 3,4-Dihydroxybenzoate; Chorismate; Prephenate; D-Erythrose 4-phosphate; Quinate; D-Fructose 1,6-bisphosphate; L-Aspartate 4-semialdehyde; Indole; Shikimate; 3-Hydroxybenzoate; L-Arogenate; 3-Dehydroquinate; D-Fructose 1-phosphate; 3-(4-Hydroxyphenyl)pyruvate; 5-O-(1-Carboxyvinyl)-3-phosphoshikimate; 1-(2-Carboxyphenylamino)-1-deoxy-D-ribulose 5-phosphate; 3-Dehydroshikimate; Shikimate 3-phosphate; Indoleglycerol phosphate; N-(5-Phospho-D-ribosyl)anthranilate; 2-Dehydro-3-deoxy-D-arabino-heptonate 7-phosphate; 6-Deoxy-5-ketofructose 1-phosphate; 2-Amino-3,7-dideoxy-D-threo-hept-6-ulosonic acid; L-Homophenylalanine; 2-Oxo-4-phenylbutyric acid; 2-Benzylmalic acid; 3-Benzylmalic acid; (4R,5R)-4,5-Dihydroxycyclohexa-1(6),2-diene-1-carboxylate

[Modules complete in this genome]
- Shikimate pathway, phosphoenolpyruvate + erythrose-4P => chorismate (M00022)
- Tryptophan biosynthesis, chorismate => tryptophan (M00023)

[Related pathways]
- Glycolysis / Gluconeogenesis; Pentose phosphate pathway; Ubiquinone and other terpenoid-quinone biosynthesis; Tyrosine metabolism; Phenylalanine metabolism; Benzoate degradation; Tryptophan metabolism; Carbon fixation by Calvin cycle; Folate biosynthesis
